Phosphatidylglycerol biosynthesis in Streptococcus ictaluri 707-05

Class: Phospholipid metabolism. Proteins placed by automatic annotation (unreviewed entries).

Sub-pathway: phosphatidylglycerol from CDP-diacylglycerol
Step 1 of 2: CDP-diacylglycerol--glycerol-3-phosphate 1-phosphatidyltransferase (EC 2.7.8.5). Genes: pgsA (STRIC_0152, G5K0M6)
  a CDP-1,2-diacyl-sn-glycerol + sn-glycerol 3-phosphate = a 1,2-diacyl-sn-glycero-3-phospho-(1'-sn-glycero-3'-phosphate) + CMP + H(+) [RHEA:12593]
